A KEGG organism pathway
Organism: Candidatus Jettenia sp. (Prokaryotes > Bacteria > Planctomycetota > Jettenia)
Derived from the reference map by orthology, which does not show that the pathway is active here.

## Reaction sequence 1 (genes listed for only part of it)
1) Acetyl-CoA + Oxaloacetate <=> Citrate. Citrate + CoA <=> Acetyl-CoA + H2O + Oxaloacetate (R00351, EC 2.3.3.3). Catalysed by citrate (Re)-synthase: L3J17_04545.
2) Citrate <=> Isocitrate. Citrate <=> cis-Aconitate + H2O (R01325, EC 4.2.1.3). Catalysed by aconitate hydratase: L3J17_08050. Then: Isocitrate <=> cis-Aconitate + H2O (R01900, EC 4.2.1.3). Catalysed by aconitate hydratase: L3J17_08050. Alternatively: Citrate <=> Isocitrate (R01324, EC 4.2.1.3). Catalysed by aconitate hydratase: L3J17_08050.
3) Isocitrate => 2-Oxoglutarate. Isocitrate + NADP+ <=> Oxalosuccinate + NADPH + H+ (R01899, EC 1.1.1.42). Catalysed by isocitrate dehydrogenase: icd (L3J17_13625). Then: Oxalosuccinate <=> 2-Oxoglutarate + CO2 (R00268, EC 1.1.1.42). Catalysed by isocitrate dehydrogenase: icd. Alternatively: Isocitrate + NADP+ <=> 2-Oxoglutarate + CO2 + NADPH + H+ (R00267, EC 1.1.1.42). Catalysed by isocitrate dehydrogenase: icd.
4) 2-Oxoglutarate + Enzyme N6-(lipoyl)lysine => [Dihydrolipoyllysine-residue succinyltransferase] S-succinyldihydrolipoyllysine. Reaction R00621 then R03316 or R01700. No gene is listed for this step.
5) [Dihydrolipoyllysine-residue succinyltransferase] S-succinyldihydrolipoyllysine <=> Succinyl-CoA + Enzyme N6-(dihydrolipoyl)lysine. Reaction R02570. No gene is listed for this step.
6) Enzyme N6-(dihydrolipoyl)lysine <=> Enzyme N6-(lipoyl)lysine. Enzyme N6-(dihydrolipoyl)lysine + NAD+ <=> Enzyme N6-(lipoyl)lysine + NADH + H+ (R07618, EC 1.8.1.4). Catalysed by dihydrolipoyl dehydrogenase: lpdA (L3J17_01810).
* Alternative to steps 4-5: 2-Oxoglutarate <=> Succinyl-CoA. 2 Reduced ferredoxin + Succinyl-CoA + CO2 + 2 H+ <=> 2 Oxidized ferredoxin + 2-Oxoglutarate + CoA (R01197, EC 1.2.7.11, 1.2.7.3). Catalysed by 2-oxoglutarate/2-oxoacid ferredoxin oxidoreductase subunit alpha: L3J17_04220, L3J17_04525, L3J17_08660; 2-oxoglutarate/2-oxoacid ferredoxin oxidoreductase subunit beta: L3J17_03230, L3J17_04215, L3J17_04520, L3J17_08665; 2-oxoglutarate ferredoxin oxidoreductase subunit delta: L3J17_04225, L3J17_04530; 2-oxoglutarate ferredoxin oxidoreductase subunit gamma: L3J17_04205.
7) Succinyl-CoA <=> Succinate. ATP + Succinate + CoA <=> ADP + Orthophosphate + Succinyl-CoA (R00405, EC 6.2.1.5). Catalysed by succinyl-CoA synthetase alpha subunit: sucD (L3J17_04535); succinyl-CoA synthetase beta subunit: sucC (L3J17_04540).
8) Succinate <=> Fumarate. Quinone + Succinate <=> Hydroquinone + Fumarate (R02164, EC 1.3.5.1). Catalysed by succinate dehydrogenase flavoprotein subunit: L3J17_13595; succinate dehydrogenase iron-sulfur subunit: L3J17_15175; succinate dehydrogenase cytochrome b subunit: sdhC (L3J17_13605).
9) Fumarate <=> (S)-Malate. (S)-Malate <=> Fumarate + H2O (R01082, EC 4.2.1.2). Catalysed by fumarate hydratase subunit alpha: L3J17_13280; fumarate hydratase subunit beta: L3J17_13285.
10) (S)-Malate <=> Oxaloacetate. (S)-Malate + NAD+ <=> Oxaloacetate + NADH + H+ (R00342, EC 1.1.1.37). Catalysed by malate dehydrogenase: mdh (L3J17_13620).

## Further reactions
* Pyruvate <=> Acetyl-CoA. 2 Reduced ferredoxin + Acetyl-CoA + CO2 + 2 H+ <=> 2 Oxidized ferredoxin + Pyruvate + CoA (R01196, EC 1.2.7.1, 1.2.7.11). Catalysed by pyruvate ferredoxin oxidoreductase alpha subunit: L3J17_05025, porA (L3J17_06220); pyruvate ferredoxin oxidoreductase beta subunit: L3J17_05020, L3J17_06225; pyruvate ferredoxin oxidoreductase delta subunit: L3J17_06215; pyruvate ferredoxin oxidoreductase gamma subunit: L3J17_05030, L3J17_06210; 2-oxoglutarate/2-oxoacid ferredoxin oxidoreductase subunit alpha: L3J17_04220, L3J17_04525, L3J17_08660; 2-oxoglutarate/2-oxoacid ferredoxin oxidoreductase subunit beta: L3J17_03230, L3J17_04215, L3J17_04520, L3J17_08665; pyruvate-ferredoxin/flavodoxin oxidoreductase: nifJ (L3J17_13780).
* Oxaloacetate => Phosphoenolpyruvate. ATP + Oxaloacetate <=> ADP + Phosphoenolpyruvate + CO2 (R00341, EC 4.1.1.49). Catalysed by phosphoenolpyruvate carboxykinase (ATP): L3J17_03830.
* Pyruvate => Oxaloacetate. ATP + Pyruvate + HCO3- <=> ADP + Orthophosphate + Oxaloacetate (R00344, EC 6.4.1.1). Catalysed by pyruvate carboxylase: L3J17_06550.

## Compounds on the reference map, across all species
Pyruvate; Acetyl-CoA; 2-Oxoglutarate; Oxaloacetate; Succinate; Thiamin diphosphate; Phosphoenolpyruvate; Succinyl-CoA; Fumarate; (S)-Malate; Citrate; Isocitrate; cis-Aconitate; 2-(alpha-Hydroxyethyl)thiamine diphosphate; Oxalosuccinate; 3-Carboxy-1-hydroxypropyl-ThPP; Enzyme N6-(lipoyl)lysine; Enzyme N6-(dihydrolipoyl)lysine; [Dihydrolipoyllysine-residue succinyltransferase] S-succinyldihydrolipoyllysine; [Dihydrolipoyllysine-residue acetyltransferase] S-acetyldihydrolipoyllysine

Name of this pathway: Citrate cycle (TCA cycle) - Candidatus Jettenia sp.
KEGG pathway jet00020
Class: Metabolism > Carbohydrate metabolism

The citrate cycle (TCA cycle, Krebs cycle) is an important aerobic pathway for the final steps of the oxidation of carbohydrates and fatty acids. The cycle starts with acetyl-CoA, the activated form of acetate, derived from glycolysis and pyruvate oxidation for carbohydrates and from beta oxidation of fatty acids. The two-carbon acetyl group in acetyl-CoA is transferred to the four-carbon compound of oxaloacetate to form the six-carbon compound of citrate. In a series of reactions two carbons in citrate are oxidized to CO2 and the reaction pathway supplies NADH for use in the oxidative phosphorylation and other metabolic processes. The pathway also supplies important precursor metabolites including 2-oxoglutarate. At the end of the cycle the remaining four-carbon part is transformed back to oxaloacetate. According to the genome sequence data, many organisms seem to lack genes for the full cycle, but contain genes for specific segments.

## Modules complete in this genome
* Citrate cycle, first carbon oxidation, oxaloacetate => 2-oxoglutarate (M00010)
* Citrate cycle, second carbon oxidation, 2-oxoglutarate => oxaloacetate (M00011)
* Gluconeogenesis, oxaloacetate => fructose-6P (M00003)
* Citrate cycle (TCA cycle, Krebs cycle) (M00009)
* Pyruvate oxidation, pyruvate => acetyl-CoA (M00307)

## Related pathways
* Glycolysis / Gluconeogenesis; Ascorbate and aldarate metabolism; Fatty acid biosynthesis; Fatty acid degradation; Oxidative phosphorylation; Arginine biosynthesis; Alanine, aspartate and glutamate metabolism; Valine, leucine and isoleucine degradation; Tyrosine metabolism; D-Amino acid metabolism; Glyoxylate and dicarboxylate metabolism
